A KEGG organism pathway
Organism: Zonotrichia leucophrys gambelii (white-crowned sparrow) (Eukaryotes > Animals > Birds > Passeriformes)
The steps and any description are KEGG's general ones. This genome's genes are matched to them by orthology.
Only part of this genome's gene assignments is listed here.

Reaction sequence 1:
(1) Dolichyl phosphate D-mannose + [Protein]-L-serine => (Man)1 (Ser/Thr)1. Dolichyl phosphate D-mannose + [Protein]-L-serine <=> Dolichyl phosphate + G13027 (R07620, EC 2.4.1.109). Catalysed by dolichyl-phosphate-mannose-protein mannosyltransferase: POMT2 (135449271), POMT1 (135455057).
(2) (Man)1 (Ser/Thr)1 => (GlcNAc)1 (Man)1 (Ser/Thr)1. UDP-N-acetyl-D-glucosamine + G13027 <=> UDP + G13087 (R11407, EC 2.4.1.312). Catalysed by protein O-mannose beta-1,4-N-acetylglucosaminyltransferase: POMGNT2 (135443894).
(3) (GlcNAc)1 (Man)1 (Ser/Thr)1 => O-mannose core M3. G13087 + UDP-N-acetyl-D-galactosamine <=> O-mannose core M3 + UDP (R12292, EC 2.4.1.313). Catalysed by beta-1,3-N-acetylgalactosaminyltransferase 2: B3GALNT2 (135445655).
(4) O-mannose core M3 => Phospho-core M3. O-mannose core M3 + ATP <=> Phospho-core M3 + ADP (R12293, EC 2.7.1.183). Catalysed by glycoprotein-mannosyl O6-kinase: POMK (135446746).
(5) New starting compound: CTP + D-Ribitol 5-phosphate => CDP-ribitol. CTP + D-Ribitol 5-phosphate <=> Diphosphate + CDP-ribitol (R02921, EC 2.7.7.40). Catalysed by D-ribitol-5-phosphate cytidylyltransferase: CRPPA (135443780).
(6) CDP-ribitol + Phospho-core M3 => (GalNAc)1 (GlcNAc)1 (Man)1 (Rib-ol)1 (P)2 (Ser/Thr)1. Phospho-core M3 + CDP-ribitol <=> G13093 + CMP (R12294, EC 2.7.8.-). Catalysed by fukutin: FKTN (135459854).
(7) (GalNAc)1 (GlcNAc)1 (Man)1 (Rib-ol)1 (P)2 (Ser/Thr)1 => (GalNAc)1 (GlcNAc)1 (Man)1 (Rib-ol)2 (P)3 (Ser/Thr)1. G13093 + CDP-ribitol <=> G13094 + CMP (R12295, EC 2.7.8.-). Catalysed by fukutin-related protein: 135441336, 135441954.
(8) (GalNAc)1 (GlcNAc)1 (Man)1 (Rib-ol)2 (P)3 (Ser/Thr)1 => (GalNAc)1 (GlcNAc)1 (Man)1 (Rib-ol)2 (Xyl)1 (P)3 (Ser/Thr)1. UDP-D-xylose + G13094 <=> UDP + G13095 (R12244, EC 2.4.2.61). Catalysed by alpha-dystroglycan beta1,4-xylosyltransferase: RXYLT1 (135442256).
(9) (GalNAc)1 (GlcNAc)1 (Man)1 (Rib-ol)2 (Xyl)1 (P)3 (Ser/Thr)1 => (GalNAc)1 (GlcA)1 (GlcNAc)1 (Man)1 (Rib-ol)2 (Xyl)1 (P)3 (Ser/Thr)1. G13095 + UDP-D-glucuronate <=> G13096 + UDP (R12296, EC 2.4.1.-). Catalysed by beta-1,4-glucuronyltransferase 1: B4GAT1 (135460321).
(10) (GalNAc)1 (GlcA)1 (GlcNAc)1 (Man)1 (Rib-ol)2 (Xyl)1 (P)3 (Ser/Thr)1 => (GalNAc)1 (GlcA)1 (GlcNAc)1 (Man)1 (Rib-ol)2 (Xyl)2 (P)3 (Ser/Thr)1. G13096 + UDP-D-xylose <=> G13097 + UDP (R12297, EC 2.4.2.-). Catalysed by glycosyltransferase-like protein LARGE: LARGE1 (135442574), LARGE2 (135448590).
(11) (GalNAc)1 (GlcA)1 (GlcNAc)1 (Man)1 (Rib-ol)2 (Xyl)2 (P)3 (Ser/Thr)1 => (GalNAc)1 (GlcA)2 (GlcNAc)1 (Man)1 (Rib-ol)2 (Xyl)2 (P)3 (Ser/Thr)1. G13097 + UDP-D-glucuronate <=> G13098 + UDP (R12298, EC 2.4.1.-). Catalysed by glycosyltransferase-like protein LARGE: LARGE1, LARGE2.

Further reactions:
  (Man)1 (Ser/Thr)1 => (GlcNAc)1 (Man)1 (Ser/Thr)1. UDP-N-acetyl-D-glucosamine + G13027 <=> UDP + G13026 (R07619, EC 2.4.1.-). Catalysed by beta-1,2-N-acetylglucosaminyltransferase: POMGNT1 (135451370).
  (GlcNAc)1 (Man)1 (Ser/Thr)1 => (GlcNAc)2 (Man)1 (Ser/Thr)1. UDP-N-acetyl-D-glucosamine + G13026 <=> UDP + G13028 (R07621, EC 2.4.1.-). Catalysed by mannosyl alpha-1,6-glycoprotein beta-1,6-N-acetyl-glucosaminyltransferase, isozyme B: MGAT5B (135455245).

Other genes on the map:
  135452303: galactosylgalactosylxylosylprotein 3-beta-glucuronosyltransferase 1 [K00735; EC 2.4.1.135]
  B3GAT1 (135457470): galactosylgalactosylxylosylprotein 3-beta-glucuronosyltransferase 1 [K00735; EC 2.4.1.135]
  ST3GAL3 (135450942): N-acetyllactosaminide alpha-2,3-sialyltransferase (sialyltransferase 6) [K00781; EC 2.4.3.6]
  FUT9 (135445203): 4-galactosyl-N-acetylglucosaminide 3-alpha-L-fucosyltransferase [K03663; EC 2.4.1.152]
  B4GALT1 (135459757): beta-1,4-galactosyltransferase 1 [K07966; EC 2.4.1.22, 2.4.1.90, 2.4.1.38, 2.4.1.-]
  B4GALT2 (135451336): beta-1,4-galactosyltransferase 2 [K07967; EC 2.4.1.22, 2.4.1.90, 2.4.1.38, 2.4.1.-]
  135452320: beta-1,4-galactosyltransferase 3 [K07968; EC 2.4.1.90, 2.4.1.38, 2.4.1.-]
  B4GALT3 (135457766): beta-1,4-galactosyltransferase 3 [K07968; EC 2.4.1.90, 2.4.1.38, 2.4.1.-]
  CHST10 (135446635): carbohydrate 3-sulfotransferase 10 [K09674; EC 2.8.2.-]
  B3GAT2 (135445233): galactosylgalactosylxylosylprotein 3-beta-glucuronosyltransferase 2 [K10157; EC 2.4.1.135]

Name of this pathway: Mannose type O-glycan biosynthesis - Zonotrichia leucophrys gambelii (white-crowned sparrow)
KEGG pathway zle00515
Class: Metabolism > Glycan biosynthesis and metabolism

Modules complete in this genome:
  O-glycan biosynthesis, mannose type (core M3) (M00872)
